# Viral life cycle - HIV-1 - Brevundimonas staleyi
KEGG pathway bsta03250
Organism: Brevundimonas staleyi (Prokaryotes > Bacteria > Alphaproteobacteria > Brevundimonas)
Genes are placed on KEGG's reference pathway by orthology. The organism may not use every step.
Class: Genetic Information Processing > Information processing in viruses

Genes
ACETK8_09875: peptidylprolyl isomerase [K03767; EC 5.2.1.8]
ACETK8_10260: peptidylprolyl isomerase [K03767; EC 5.2.1.8]
